Pathway: Peptidoglycan biosynthesis - Mesorhizobium erdmanii
KEGG pathway merd00550
Organism: Mesorhizobium erdmanii (Prokaryotes > Bacteria > Alphaproteobacteria > Mesorhizobium)
Derived from the reference map by orthology, which does not show that the pathway is active here.
Class: Metabolism > Glycan biosynthesis and metabolism

## Reactions
- UDP-N-acetyl-alpha-D-glucosamine => UDP-N-acetyl-3-(1-carboxyvinyl)-D-glucosamine. Phosphoenolpyruvate + UDP-N-acetyl-alpha-D-glucosamine <=> UDP-N-acetyl-3-(1-carboxyvinyl)-D-glucosamine + Orthophosphate (R00660, EC 2.5.1.7). Catalysed by UDP-N-acetylglucosamine 1-carboxyvinyltransferase: murA (EB233_25975), murA (EB233_28925).
- UDP-N-acetyl-3-(1-carboxyvinyl)-D-glucosamine => UDP-N-acetylmuramate. UDP-N-acetylmuramate + NAD+ <=> UDP-N-acetyl-3-(1-carboxyvinyl)-D-glucosamine + NADH + H+ (R03191, EC 1.3.1.98). Catalysed by UDP-N-acetylmuramate dehydrogenase: murB (EB233_16050).
- UDP-N-acetylmuramate => UDP-N-acetylmuramoyl-L-alanine. ATP + UDP-N-acetylmuramate + L-Alanine <=> ADP + Orthophosphate + UDP-N-acetylmuramoyl-L-alanine (R03193, EC 6.3.2.8). Catalysed by UDP-N-acetylmuramate--alanine ligase: EB233_16045.
- UDP-N-acetylmuramoyl-L-alanine => UDP-N-acetylmuramoyl-L-alanyl-D-glutamate. ATP + UDP-N-acetylmuramoyl-L-alanine + D-Glutamate <=> ADP + Orthophosphate + UDP-N-acetylmuramoyl-L-alanyl-D-glutamate (R02783, EC 6.3.2.9). Catalysed by UDP-N-acetylmuramoylalanine--D-glutamate ligase: EB233_16030.
- UDP-N-acetylmuramoyl-L-alanyl-gamma-D-glutamyl-L-lysine + D-Alanyl-D-alanine => UDPMurNAc(oyl-L-Ala-D-gamma-Glu-L-Lys-D-Ala-D-Ala). ATP + UDP-N-acetylmuramoyl-L-alanyl-gamma-D-glutamyl-L-lysine + D-Alanyl-D-alanine <=> ADP + Orthophosphate + UDPMurNAc(oyl-L-Ala-D-gamma-Glu-L-Lys-D-Ala-D-Ala) (R04573, EC 6.3.2.10). Catalysed by UDP-N-acetylmuramoyl-tripeptide--D-alanyl-D-alanine ligase: EB233_28665, EB233_16020.
- UDPMurNAc(oyl-L-Ala-D-gamma-Glu-L-Lys-D-Ala-D-Ala) + di-trans,poly-cis-Undecaprenyl phosphate => MurAc(oyl-L-Ala-D-gamma-Glu-L-Lys-D-Ala-D-Ala)-diphospho-undecaprenol. UDPMurNAc(oyl-L-Ala-D-gamma-Glu-L-Lys-D-Ala-D-Ala) + di-trans,poly-cis-Undecaprenyl phosphate <=> UMP + MurAc(oyl-L-Ala-D-gamma-Glu-L-Lys-D-Ala-D-Ala)-diphospho-undecaprenol (R05629, EC 2.7.8.13). Catalysed by phospho-N-acetylmuramoyl-pentapeptide-transferase: EB233_16025.
- MurAc(oyl-L-Ala-D-gamma-Glu-L-Lys-D-Ala-D-Ala)-diphospho-undecaprenol => Undecaprenyl-diphospho-N-acetylmuramoyl-(N-acetylglucosamine)-L-alanyl-gamma-D-glutamyl-L-lysyl-D-alanyl-D-alanine. MurAc(oyl-L-Ala-D-gamma-Glu-L-Lys-D-Ala-D-Ala)-diphospho-undecaprenol + UDP-N-acetyl-alpha-D-glucosamine <=> Undecaprenyl-diphospho-N-acetylmuramoyl-(N-acetylglucosamine)-L-alanyl-gamma-D-glutamyl-L-lysyl-D-alanyl-D-alanine + UDP (R05662, EC 2.4.1.227). Catalysed by UDP-N-acetylglucosamine--N-acetylmuramyl-(pentapeptide) pyrophosphoryl-undecaprenol N-acetylglucosamine transferase: murG (EB233_16040).
- UDP-N-acetylmuramoyl-L-alanyl-D-glutamate => UDP-N-acetylmuramoyl-L-alanyl-gamma-D-glutamyl-meso-2,6-diaminopimelate. ATP + UDP-N-acetylmuramoyl-L-alanyl-D-glutamate + meso-2,6-Diaminoheptanedioate <=> ADP + Orthophosphate + UDP-N-acetylmuramoyl-L-alanyl-gamma-D-glutamyl-meso-2,6-diaminopimelate (R02788, EC 6.3.2.13). Catalysed by UDP-N-acetylmuramoyl-L-alanyl-D-glutamate--2,6-diaminopimelate ligase: EB233_16015.
- UDP-N-acetylmuramoyl-L-alanyl-gamma-D-glutamyl-meso-2,6-diaminopimelate + D-Alanyl-D-alanine => UDP-N-acetylmuramoyl-L-alanyl-D-glutamyl-6-carboxy-L-lysyl-D-alanyl-D-alanine. ATP + UDP-N-acetylmuramoyl-L-alanyl-gamma-D-glutamyl-meso-2,6-diaminopimelate + D-Alanyl-D-alanine <=> ADP + Orthophosphate + UDP-N-acetylmuramoyl-L-alanyl-D-glutamyl-6-carboxy-L-lysyl-D-alanyl-D-alanine (R04617, EC 6.3.2.10). Catalysed by UDP-N-acetylmuramoyl-tripeptide--D-alanyl-D-alanine ligase: EB233_28665, EB233_16020.
- UDP-N-acetylmuramoyl-L-alanyl-D-glutamyl-6-carboxy-L-lysyl-D-alanyl-D-alanine + di-trans,poly-cis-Undecaprenyl phosphate => Undecaprenyl-diphospho-N-acetylmuramoyl-L-alanyl-D-glutamyl-meso-2,6-diaminopimeloyl-D-alanyl-D-alanine. UDP-N-acetylmuramoyl-L-alanyl-D-glutamyl-6-carboxy-L-lysyl-D-alanyl-D-alanine + di-trans,poly-cis-Undecaprenyl phosphate <=> UMP + Undecaprenyl-diphospho-N-acetylmuramoyl-L-alanyl-D-glutamyl-meso-2,6-diaminopimeloyl-D-alanyl-D-alanine (R05630, EC 2.7.8.13). Catalysed by phospho-N-acetylmuramoyl-pentapeptide-transferase: EB233_16025.
- Undecaprenyl-diphospho-N-acetylmuramoyl-L-alanyl-D-glutamyl-meso-2,6-diaminopimeloyl-D-alanyl-D-alanine => Undecaprenyl-diphospho-N-acetylmuramoyl-(N-acetylglucosamine)-L-alanyl-D-glutamyl-meso-2,6-diaminopimeloyl-D-alanyl-D-alanine. Undecaprenyl-diphospho-N-acetylmuramoyl-L-alanyl-D-glutamyl-meso-2,6-diaminopimeloyl-D-alanyl-D-alanine + UDP-N-acetyl-alpha-D-glucosamine <=> Undecaprenyl-diphospho-N-acetylmuramoyl-(N-acetylglucosamine)-L-alanyl-D-glutamyl-meso-2,6-diaminopimeloyl-D-alanyl-D-alanine + UDP (R05032, EC 2.4.1.227). Catalysed by UDP-N-acetylglucosamine--N-acetylmuramyl-(pentapeptide) pyrophosphoryl-undecaprenol N-acetylglucosamine transferase: murG.
- UDP-N-acetyl-3-(1-carboxyvinyl)-D-glucosamine => UDP-N-acetylmuramate. UDP-N-acetylmuramate + NADP+ <=> UDP-N-acetyl-3-(1-carboxyvinyl)-D-glucosamine + NADPH + H+ (R03192, EC 1.3.1.98). Catalysed by UDP-N-acetylmuramate dehydrogenase: murB.
- D-Alanine <=> D-Alanyl-D-alanine. ATP + 2 D-Alanine <=> ADP + Orthophosphate + D-Alanyl-D-alanine (R01150, EC 6.3.2.4). Catalysed by D-alanine-D-alanine ligase: EB233_30240, EB233_14965, EB233_16055.
- trans,trans-Farnesyl diphosphate => di-trans,poly-cis-Undecaprenyl diphosphate. trans,trans-Farnesyl diphosphate + 8 Isopentenyl diphosphate <=> di-trans,poly-cis-Undecaprenyl diphosphate + 8 Diphosphate (R06447, EC 2.5.1.31). Catalysed by undecaprenyl diphosphate synthase: EB233_19350.
- di-trans,poly-cis-Undecaprenyl diphosphate => di-trans,poly-cis-Undecaprenyl phosphate. di-trans,poly-cis-Undecaprenyl diphosphate + H2O <=> di-trans,poly-cis-Undecaprenyl phosphate + Orthophosphate (R05627, EC 3.6.1.27). Catalysed by undecaprenyl-diphosphatase: EB233_21160, EB233_03875; undecaprenyl-diphosphatase: EB233_03810, EB233_04095.

## Other genes on the map
- EB233_06955: monofunctional biosynthetic peptidoglycan transglycosylase [K03814; EC 2.4.99.28]
- EB233_20770: penicillin-binding protein 1A [K05366; EC 2.4.99.28, 3.4.16.4]
- EB233_24420: penicillin-binding protein 1A [K05366; EC 2.4.99.28, 3.4.16.4]
- EB233_09260: penicillin-binding protein [K05366; EC 2.4.99.28, 3.4.16.4]
- pbpC (EB233_15600): penicillin-binding protein 1C [K05367; EC 2.4.99.28]
- EB233_16010: penicillin-binding protein 2 [K03587; EC 3.4.16.4]
- EB233_19955: D-alanyl-D-alanine carboxypeptidase [K07258; EC 3.4.16.4]
